Amino acid metabolism > biosynthesis > shikimate family > shikimate pathway
Dioscorea dumetorum, MapMan bin assignment (PLAZA 5.0)

Identifier: 4.1.5.1
Parent bin: Amino acid metabolism > biosynthesis > shikimate family
Child terms with annotated genes: Amino acid metabolism > biosynthesis > shikimate family > shikimate pathway > 3-deoxy-D-arabino-heptulosonate 7-phosphate (DAHP) synthase (6); Amino acid metabolism > biosynthesis > shikimate family > shikimate pathway > 3-dehydroquinate synthase (2); Amino acid metabolism > biosynthesis > shikimate family > shikimate pathway > 3-dehydroquinate dehydratase and shikimate dehydrogenase (3); Amino acid metabolism > biosynthesis > shikimate family > shikimate pathway > shikimate kinase (5); Amino acid metabolism > biosynthesis > shikimate family > shikimate pathway > 5-enolpyruvyl-shikimate 3-phosphate (EPSP) synthase (2); Amino acid metabolism > biosynthesis > shikimate family > shikimate pathway > chorismate synthase (1)

Amino acid metabolism > biosynthesis > shikimate family > shikimate pathway > 3-deoxy-D-arabino-heptulosonate 7-phosphate (DAHP) synthase (6):
- DDU049G0398
- DDU111G0013
- DDU273G0264
- DDU376G0030
- DDU643G0121
- DDU746G0013

Amino acid metabolism > biosynthesis > shikimate family > shikimate pathway > 3-dehydroquinate synthase (2):
DDU556G0930 DDU580G0009

Amino acid metabolism > biosynthesis > shikimate family > shikimate pathway > 3-dehydroquinate dehydratase and shikimate dehydrogenase (3):
- DDU524G0315
- DDU419G0006
- DDU272G0253

Amino acid metabolism > biosynthesis > shikimate family > shikimate pathway > shikimate kinase (5):
- DDU049G0218
- DDU049G0086
- DDU006G0011
- DDU008G0004
- DDU033G0025

Amino acid metabolism > biosynthesis > shikimate family > shikimate pathway > 5-enolpyruvyl-shikimate 3-phosphate (EPSP) synthase (2):
DDU637G0036, DDU819G0010

Amino acid metabolism > biosynthesis > shikimate family > shikimate pathway > chorismate synthase (1):
DDU914G0092
